Protoheme biosynthesis in Saccharothrix saharensis

Class: Porphyrin-containing compound metabolism. Proteins placed by automatic annotation (unreviewed entries).

Member: coproporphyrinogen III oxidase (coproporphyrin-forming) (EC 1.3.3.15). Genes: FHX81_2442 (A0A543JBB7)
  coproporphyrinogen III + 3 O2 = coproporphyrin III + 3 H2O2 [RHEA:43436]
Member: coproporphyrin ferrochelatase (EC 4.99.1.9). Genes: cpfC (FHX81_7193, A0A543JPI2)
  Fe-coproporphyrin III + 2 H(+) = coproporphyrin III + Fe(2+) [RHEA:49572]
